One subsystem of 2591848.3 (emmamglass/ProbioticsAndWomensHealth), a genome-scale metabolic model of Tsukamurella sputi: 3 reactions and 4 genes.
The model file names no subsystems; reactions are grouped by the subsystem or pathway that their identifiers have in BiGG, VMH, KEGG or MetaCyc, so a group may be only a fragment of its pathway.
Gene identifiers with a prefix, such as sct:SCAT_p1305, appear to be sequence matches in KEGG and can belong to other species.

1. acetyl-CoA:demethylphosphinothricin N-acetyltransferase, EC 2.3.1.-, 2.3.1.183
   Demethylphosphinothricin + Acetyl-CoA ⇌ N-Adpt + CoA + H+  (cytosol)
   Genes: sct:SCAT_p1305 or pmob:HG718_07830

2. N-acetyldemethylphosphinothricin:L-alanine:L-alanine ligase(AMP-forming)
   N-Adpt + H2O + 3 ATP + 2 L-Alanine ⇌ N-Acetyldemethylphosphinothricin tripeptide + 3 PPi + 3 AMP + 6 H+  (cytosol)
   Genes: ag:CAJ14039

3. 2-Phosphonoacetaldehyde phosphonohydrolase, EC 3.11.1.1
   Phosphonoacetaldehyde + H2O → Phosphate + H+ + Acetaldehyde  (cytosol)
   Genes: ari:UM93_09810

Genes: sct:SCAT_p1305, pmob:HG718_07830, ari:UM93_09810, ag:CAJ14039

Subsystem: Phosphonate and phosphinate metabolism